Fructose and mannose metabolism - Desulfolithobacter dissulfuricans
KEGG pathway ddu00051
Organism: Desulfolithobacter dissulfuricans (Prokaryotes > Bacteria > Thermodesulfobacteriota > Desulfolithobacter)
Projected from a reference pathway through KEGG orthologs, so not all of it need apply to this organism.
Class: Metabolism > Carbohydrate metabolism

[GDP-Man biosynthesis, Fru-6P => GDP-Man (module M01000, complete in this genome)]
Step 1: D-Fructose 6-phosphate <=> D-Mannose 6-phosphate. D-Mannose 6-phosphate <=> D-Fructose 6-phosphate (R00772, EC 5.3.1.8). Catalysed by mannose-1-phosphate guanylyltransferase / mannose-6-phosphate isomerase: xanB (GF1_00990).
Step 2: D-Mannose 6-phosphate <=> D-Mannose 1-phosphate (R01818, EC 5.4.2.8). Catalysed by phosphomannomutase / phosphoglucomutase: xanA (GF1_00980).
Step 3: D-Mannose 1-phosphate => GDP-mannose. GTP + D-Mannose 1-phosphate <=> Diphosphate + GDP-mannose (R00885, EC 2.7.7.13). Catalysed by mannose-1-phosphate guanylyltransferase: GF1_06120; mannose-1-phosphate guanylyltransferase / mannose-6-phosphate isomerase: xanB.

[Further reactions]
* D-Fructose 6-phosphate => D-Fructose 1,6-bisphosphate. ATP + D-Fructose 6-phosphate <=> ADP + D-Fructose 1,6-bisphosphate (R00756, EC 2.7.1.11). Catalysed by ATP-dependent phosphofructokinase / diphosphate-dependent phosphofructokinase: pfk-1 (GF1_24120).
* D-Fructose 1,6-bisphosphate => D-Fructose 6-phosphate. D-Fructose 1,6-bisphosphate + H2O <=> D-Fructose 6-phosphate + Orthophosphate (R00762, EC 3.1.3.11). Catalysed by fructose-1,6-bisphosphatase I: fbp (GF1_12860).
* D-Fructose 6-phosphate <=> D-Fructose 1,6-bisphosphate. Diphosphate + D-Fructose 6-phosphate <=> Orthophosphate + D-Fructose 1,6-bisphosphate (R00764, EC 2.7.1.90). Catalysed by ATP-dependent phosphofructokinase / diphosphate-dependent phosphofructokinase: pfk-1.
* D-Fructose 1,6-bisphosphate <=> D-Glyceraldehyde 3-phosphate. D-Fructose 1,6-bisphosphate <=> Glycerone phosphate + D-Glyceraldehyde 3-phosphate (R01068, EC 4.1.2.13). Catalysed by fructose-bisphosphate aldolase, class II: GF1_13220.
* D-Glyceraldehyde 3-phosphate <=> Glycerone phosphate (R01015, EC 5.3.1.1). Catalysed by triosephosphate isomerase (TIM): tpi (GF1_27140).
* D-Fructose 1-phosphate <=> Glycerone phosphate + D-Glyceraldehyde (R02568, EC 4.1.2.13). Catalysed by fructose-bisphosphate aldolase, class II: GF1_13220.
* L-Fuculose 1-phosphate => (S)-Lactaldehyde + Glycerone phosphate. L-Fuculose 1-phosphate <=> Glycerone phosphate + (S)-Lactaldehyde (R02262, EC 4.1.2.17). Catalysed by L-fuculose-phosphate aldolase: GF1_19250.
* D-Allose 6-phosphate <=> D-Allulose 6-phosphate (R09030, EC 5.3.1.6). Catalysed by ribose 5-phosphate isomerase B: rpiB (GF1_10330).

[Modules complete in this genome]
* GDP-Man biosynthesis, Fru-6P => GDP-Man (M01000)
